Organism: Mus musculus (translated from human by orthology)

Regulation collected from pathway and interaction resources:
Mapk6 (Mitogen-activated protein kinase 6) activates [this gene product] [HINT, HPRD, HuRI, IntAct, Lit-BM-17, REACH, SIGNOR, SPIKE, Sparser, iPTMnet; PMID 26972000, 32707033, 33961781, 18720373, 20936779, 21900206, 25416956, 32296183, 23602568, 20734105, 28241849, 31930160]
Mapk14 (Mitogen-activated protein kinase 14) activates [this gene product] [ACSN, Cui2007, HPRD, HPRD-phos, InnateDB, KEGG, Kinexus, NCI-PID, PhosphoNetworks, PhosphoPoint, PhosphoSite, SIGNOR, SPIKE, SignaLink3, Wang, iPTMnet, phosphoELM; PMID 11274345, 12738796, 15187187, 18039929, 18669648, 9628874, 11157753, 20936779, 18988627, 23331499]
Mapk11 (Mitogen-activated protein kinase 11) activates [this gene product] [ACSN, HPRD, HPRD-phos, InnateDB, NCI-PID, PhosphoNetworks, PhosphoPoint, PhosphoSite, SIGNOR, Wang, dbPTM, iPTMnet, phosphoELM; PMID 11274345, 12738796, 15187187, 18039929, 18669648, 9628874, 23180781, 23331499, 19690332]
Mapk4 (Mitogen-activated protein kinase 4) activates [this gene product] [HINT, HPRD, Lit-BM-17, REACH, SIGNOR, iPTMnet; PMID 21675959, 32707033, 33961781, 18720373, 23602568, 20734105]
Mapk12 (Mitogen-activated protein kinase 12) activates [this gene product] [ACSN, HPRD, InnateDB, Wang, iPTMnet; PMID 11274345, 12738796, 15187187, 18039929, 9628874]
Mapk13 (Mitogen-activated protein kinase 13) activates [this gene product] [ACSN, HPRD, InnateDB, Wang, iPTMnet; PMID 11274345, 12738796, 15187187, 18039929, 9628874]
Mapk9 (Mitogen-activated protein kinase 9) acts on [this gene product] [HPRD, PhosphoNetworks, PhosphoPoint, PhosphoSite, iPTMnet, phosphoELM; PMID 9628874, 17254968, 20734105]
Mapk1 (Mitogen-activated protein kinase 1) activates [this gene product] [HPRD, Kinexus, PhosphoNetworks, PhosphoPoint, PhosphoSite, SIGNOR, iPTMnet, phosphoELM; PMID 9628874, 21666810]
Eef2k (Eukaryotic elongation factor 2 kinase) acts on [this gene product] [HPRD, PhosphoPoint, SIGNOR; PMID 12171600]
Mapk8 acts on [this gene product] [Kinexus; PMID 9628874]
Src (Proto-oncogene tyrosine-protein kinase Src) activates [this gene product] [REACH, SIGNOR, Sparser; PMID 26042227]
Tlk1 (Serine/threonine-protein kinase tousled-like 1) activates [this gene product] [REACH, SIGNOR; PMID 35064619]
Signalling regulators without a cited paper, each acts on [this gene product]: Prkaca [PhosphoSite, Reactome, iPTMnet]
E2f4 (Transcription factor E2F4) regulates transcription of [this gene product] [HTRIdb; PMID 17531812]
Phosphorylation at Ser115 by Prkaca [PhosphoSite, Reactome]
Phosphorylation at Ser160 by Tlk1 [REACH, SIGNOR; PMID 35064619]
Phosphorylation at Thr182 by Mapk11 [HPRD, KEA, NCI-PID, PhosphoNetworks, PhosphoSite, SIGNOR, dbPTM, phosphoELM; PMID 18669648, 9628874, 19690332]; Mapk6 [REACH, SIGNOR, Sparser; PMID 20734105, 28241849, 31930160]; Mapk1 [HPRD, KEA, PhosphoNetworks, PhosphoSite, SIGNOR, phosphoELM; PMID 9628874, 21666810]; Mapk14 [HPRD, KEA, NCI-PID, PhosphoNetworks, PhosphoSite, SIGNOR, phosphoELM; PMID 18669648, 9628874]; Mapk9 [HPRD, KEA, PhosphoNetworks, PhosphoSite, phosphoELM; PMID 9628874]; Mapk4 [REACH, SIGNOR; PMID 20734105]; Mapk8 [KEA; PMID 9628874]
Phosphorylation at Tyr188 by Src [REACH, SIGNOR, Sparser; PMID 26042227]
Phosphorylation at Tyr216 by Src [REACH, SIGNOR, Sparser; PMID 26042227]
Phosphorylation at Ser354 by Tlk1 [SIGNOR; PMID 35064619]
Phosphorylation at Ser386 by Tlk1 [SIGNOR; PMID 35064619]

Target: Mapkapk5
Identifier: O54992
Protein name: MAP kinase-activated protein kinase 5